Protein processing in endoplasmic reticulum - Methanocaldococcus fervens
KEGG pathway mfe04141
Organism: Methanocaldococcus fervens (Prokaryotes > Archaea > Methanobacteriota > Methanocaldococcus)
Projected from a reference pathway through KEGG orthologs, so not all of it need apply to this organism.
Class: Genetic Information Processing > Folding, sorting and degradation

Genes:
Mefer_1448: protein translocase SEC61 complex, gamma subunit [K07342]
Mefer_0752: AAA family ATPase, CDC48 subfamily [K13525]
Mefer_0858: heat shock protein Hsp20 [K13993]
Mefer_0818: translation initiation factor 2, alpha subunit [K03237]
